Purine metabolism - Crassostrea virginica (eastern oyster)
KEGG pathway cvn00230
Organism: Crassostrea virginica (eastern oyster) (Eukaryotes > Animals > other Protostomes > Mollusks)
Projected from a reference pathway through KEGG orthologs, so not all of it need apply to this organism.
Class: Metabolism > Nucleotide metabolism

[De novo purine biosynthesis, PRPP + glutamine => IMP (module M00048, complete in this genome)]
(1) 5-Phospho-alpha-D-ribose 1-diphosphate + L-Glutamine => 5-Phosphoribosylamine. 5-Phosphoribosylamine + Diphosphate + L-Glutamate <=> L-Glutamine + 5-Phospho-alpha-D-ribose 1-diphosphate + H2O (R01072, EC 2.4.2.14). Catalysed by amidophosphoribosyltransferase: 111127491.
(2) 5-Phosphoribosylamine => 5'-Phosphoribosylglycinamide. ATP + 5-Phosphoribosylamine + Glycine <=> ADP + Orthophosphate + 5'-Phosphoribosylglycinamide (R04144, EC 6.3.4.13). Catalysed by phosphoribosylamine--glycine ligase / phosphoribosylglycinamide formyltransferase / phosphoribosylformylglycinamidine cyclo-ligase: 111132060, 111135731.
(3) 5'-Phosphoribosylglycinamide => 5'-Phosphoribosyl-N-formylglycinamide. 10-Formyltetrahydrofolate + 5'-Phosphoribosylglycinamide <=> Tetrahydrofolate + 5'-Phosphoribosyl-N-formylglycinamide (R04325, EC 2.1.2.2). Catalysed by phosphoribosylamine--glycine ligase / phosphoribosylglycinamide formyltransferase / phosphoribosylformylglycinamidine cyclo-ligase: 111132060, 111135731.
(4) 5'-Phosphoribosyl-N-formylglycinamide => 2-(Formamido)-N1-(5'-phosphoribosyl)acetamidine. ATP + 5'-Phosphoribosyl-N-formylglycinamide + L-Glutamine + H2O <=> ADP + Orthophosphate + 2-(Formamido)-N1-(5'-phosphoribosyl)acetamidine + L-Glutamate (R04463, EC 6.3.5.3). Catalysed by phosphoribosylformylglycinamidine synthase: 111124120.
(5) 2-(Formamido)-N1-(5'-phosphoribosyl)acetamidine => Aminoimidazole ribotide. ATP + 2-(Formamido)-N1-(5'-phosphoribosyl)acetamidine <=> ADP + Orthophosphate + Aminoimidazole ribotide (R04208, EC 6.3.3.1). Catalysed by phosphoribosylamine--glycine ligase / phosphoribosylglycinamide formyltransferase / phosphoribosylformylglycinamidine cyclo-ligase: 111132060, 111135731.
(6) Aminoimidazole ribotide => 5-Carboxyamino-1-(5-phospho-D-ribosyl)imidazole. Reaction R07404. No gene is listed for this step.
(7) 5-Carboxyamino-1-(5-phospho-D-ribosyl)imidazole <=> 1-(5-Phospho-D-ribosyl)-5-amino-4-imidazolecarboxylate. Reaction R07405. No gene is listed for this step.
  Alternative to steps 6-7: Aminoimidazole ribotide <=> 1-(5-Phospho-D-ribosyl)-5-amino-4-imidazolecarboxylate. 1-(5-Phospho-D-ribosyl)-5-amino-4-imidazolecarboxylate <=> Aminoimidazole ribotide + CO2 (R04209, EC 4.1.1.21). Catalysed by phosphoribosylaminoimidazole carboxylase / phosphoribosylaminoimidazole-succinocarboxamide synthase: 111127492.
(8) 1-(5-Phospho-D-ribosyl)-5-amino-4-imidazolecarboxylate <=> 1-(5'-Phosphoribosyl)-5-amino-4-(N-succinocarboxamide)-imidazole. ATP + 1-(5-Phospho-D-ribosyl)-5-amino-4-imidazolecarboxylate + L-Aspartate <=> ADP + Orthophosphate + 1-(5'-Phosphoribosyl)-5-amino-4-(N-succinocarboxamide)-imidazole (R04591, EC 6.3.2.6). Catalysed by phosphoribosylaminoimidazole carboxylase / phosphoribosylaminoimidazole-succinocarboxamide synthase: 111127492.
(9) 1-(5'-Phosphoribosyl)-5-amino-4-(N-succinocarboxamide)-imidazole <=> 1-(5'-Phosphoribosyl)-5-amino-4-imidazolecarboxamide. 1-(5'-Phosphoribosyl)-5-amino-4-(N-succinocarboxamide)-imidazole <=> Fumarate + 1-(5'-Phosphoribosyl)-5-amino-4-imidazolecarboxamide (R04559, EC 4.3.2.2). Catalysed by adenylosuccinate lyase: 111115321.
(10) 1-(5'-Phosphoribosyl)-5-amino-4-imidazolecarboxamide => 1-(5'-Phosphoribosyl)-5-formamido-4-imidazolecarboxamide. 10-Formyltetrahydrofolate + 1-(5'-Phosphoribosyl)-5-amino-4-imidazolecarboxamide <=> Tetrahydrofolate + 1-(5'-Phosphoribosyl)-5-formamido-4-imidazolecarboxamide (R04560, EC 2.1.2.3). Catalysed by phosphoribosylaminoimidazolecarboxamide formyltransferase / IMP cyclohydrolase: 111099502, 111100544.
(11) 1-(5'-Phosphoribosyl)-5-formamido-4-imidazolecarboxamide <=> IMP. IMP + H2O <=> 1-(5'-Phosphoribosyl)-5-formamido-4-imidazolecarboxamide (R01127, EC 3.5.4.10). Catalysed by phosphoribosylaminoimidazolecarboxamide formyltransferase / IMP cyclohydrolase: 111099502, 111100544.

[Adenine ribonucleotide degradation, AMP => Urate (module M00958, complete in this genome)]
(1) AMP => IMP. AMP + H2O <=> IMP + Ammonia (R00181, EC 3.5.4.6). Catalysed by AMP deaminase: 111123024.
(2) IMP => Inosine. IMP + H2O <=> Inosine + Orthophosphate (R01126, EC 3.1.3.5). Catalysed by 5'-nucleotidase: 111100897, 111118131, 111118546, 111135218, 111135848; 5'-nucleotidase: 111099490, 111099684, 111100573, 111101288, 111103017, 111113806.
(3) From the substrate of step 1: AMP => Adenosine. AMP + H2O <=> Adenosine + Orthophosphate (R00183, EC 3.1.3.5). Catalysed by 5'-nucleotidase: 111100897, 111118131, 111118546, 111135218, 111135848; 5'-nucleotidase: 111099490, 111099684, 111100573, 111101288, 111103017, 111113806.
(4) Adenosine => Inosine. Adenosine + H2O <=> Inosine + Ammonia (R01560, EC 3.5.4.4). Catalysed by adenosine deaminase: 111131673; purine-nucleoside/S-methyl-5'-thioadenosine phosphorylase / adenosine deaminase: 111131726; adenosine deaminase CECR1: 111120310.
(5) Inosine <=> Hypoxanthine. Inosine + Orthophosphate <=> Hypoxanthine + alpha-D-Ribose 1-phosphate (R01863, EC 2.4.2.1). Catalysed by purine-nucleoside phosphorylase: 111134812, 111138521; purine-nucleoside/S-methyl-5'-thioadenosine phosphorylase / adenosine deaminase: 111131726.
(6) Hypoxanthine => Xanthine. Hypoxanthine + NAD+ + H2O <=> Xanthine + NADH + H+ (R01768, EC 1.17.1.4). Catalysed by xanthine dehydrogenase/oxidase: 111105600, 111107393, 111108476, 111129061, 111131269, 111136587. Alternatively: Hypoxanthine + Oxygen + H2O <=> Xanthine + Hydrogen peroxide (R01769, EC 1.17.3.2). Catalysed by xanthine dehydrogenase/oxidase: 111105600, 111107393, 111108476, 111129061, 111131269, 111136587.
(7) Xanthine => Urate. Xanthine + NAD+ + H2O <=> Urate + NADH + H+ (R02103, EC 1.17.1.4). Catalysed by xanthine dehydrogenase/oxidase: 111105600, 111107393, 111108476, 111129061, 111131269, 111136587. Alternatively: Xanthine + H2O + Oxygen <=> Urate + Hydrogen peroxide (R02107, EC 1.17.3.2). Catalysed by xanthine dehydrogenase/oxidase: 111105600, 111107393, 111108476, 111129061, 111131269, 111136587.

[Purine degradation, xanthine => urea (module M00546, complete in this genome)]
(1) Xanthine => Urate. Reaction R02103 (111105600, 111107393, 111108476, 111129061, 111131269, 111136587), as in step 7 of module M00958. Alternatively: Reaction R02107 (111105600, 111107393, 111108476, 111129061, 111131269, 111136587), as in step 7 of module M00958.
(2) Urate => 5-Hydroxyisourate. Urate + Oxygen + H2O <=> 5-Hydroxyisourate + Hydrogen peroxide (R02106, EC 1.7.3.3). Catalysed by urate oxidase: 111123729.
(3) 5-Hydroxyisourate => 5-Hydroxy-2-oxo-4-ureido-2,5-dihydro-1H-imidazole-5-carboxylate. 5-Hydroxyisourate + H2O <=> 5-Hydroxy-2-oxo-4-ureido-2,5-dihydro-1H-imidazole-5-carboxylate (R06601, EC 3.5.2.17). Catalysed by 5-hydroxyisourate hydrolase: 111124868.
(4) 5-Hydroxy-2-oxo-4-ureido-2,5-dihydro-1H-imidazole-5-carboxylate => (S)-Allantoin. 5-Hydroxy-2-oxo-4-ureido-2,5-dihydro-1H-imidazole-5-carboxylate <=> (S)-Allantoin + CO2 (R06604, EC 4.1.1.97). Catalysed by 2-oxo-4-hydroxy-4-carboxy-5-ureidoimidazoline decarboxylase: 111128940, 111129204.
(5) (S)-Allantoin <=> Allantoate. (S)-Allantoin + H2O <=> Allantoate (R02425, EC 3.5.2.5). Catalysed by allantoinase: 111135359.
(6) Allantoate <=> Urea. Allantoate + H2O <=> (S)-Ureidoglycolate + Urea (R02422, EC 3.5.3.4). Catalysed by allantoicase: 111137012.

[Adenine ribonucleotide biosynthesis, IMP => ADP,ATP (module M00049, complete in this genome)]
(1) IMP => N6-(1,2-Dicarboxyethyl)-AMP. GTP + IMP + L-Aspartate <=> GDP + Orthophosphate + N6-(1,2-Dicarboxyethyl)-AMP (R01135, EC 6.3.4.4). Catalysed by adenylosuccinate synthase: 111130166, 111130741.
(2) N6-(1,2-Dicarboxyethyl)-AMP => AMP. N6-(1,2-Dicarboxyethyl)-AMP <=> Fumarate + AMP (R01083, EC 4.3.2.2). Catalysed by adenylosuccinate lyase: 111115321.
(3) AMP <=> ADP. ATP + AMP <=> 2 ADP (R00127, EC 2.7.4.3). Catalysed by adenylate kinase: 111099327, 111119627, 111125074, 111130301; adenylate kinase: 111128254, 111128874; adenylate/nucleoside-diphosphate kinase: 111103614. Alternatively: Nucleoside triphosphate + AMP <=> NDP + ADP (R00333, EC 2.7.4.10). Catalysed by nucleoside-triphosphate--adenylate kinase: 111119683.
(4) ADP <=> ATP. ATP + NDP <=> ADP + Nucleoside triphosphate (R00331, EC 2.7.4.6). Catalysed by nucleoside-diphosphate kinase: 111126109, 111129228, 111136057; adenylate/nucleoside-diphosphate kinase: 111103614.

[Guanine ribonucleotide degradation, GMP => Urate (module M00959, complete in this genome)]
(1) GMP => Guanosine. GMP + H2O <=> Guanosine + Orthophosphate (R01227, EC 3.1.3.5). Catalysed by 5'-nucleotidase: 111100897, 111118131, 111118546, 111135218, 111135848; 5'-nucleotidase: 111099490, 111099684, 111100573, 111101288, 111103017, 111113806.
(2) Guanosine <=> Guanine. Guanosine + Orthophosphate <=> Guanine + alpha-D-Ribose 1-phosphate (R02147, EC 2.4.2.1). Catalysed by purine-nucleoside phosphorylase: 111134812, 111138521; purine-nucleoside/S-methyl-5'-thioadenosine phosphorylase / adenosine deaminase: 111131726.
(3) Guanine => Xanthine. Guanine + H2O <=> Xanthine + Ammonia (R01676, EC 3.5.4.3). Catalysed by guanine deaminase: 111135409.
(4) Xanthine => Urate. Reaction R02103 (111105600, 111107393, 111108476, 111129061, 111131269, 111136587), as in step 7 of module M00958. Alternatively: Reaction R02107 (111105600, 111107393, 111108476, 111129061, 111131269, 111136587), as in step 7 of module M00958.

[Deoxyribonucleotide biosynthesis, ADP/GDP/CDP/UDP => dATP/dGTP/dCTP/dUTP (module M00053, complete in this genome)]
(1) ADP => dADP. dADP + Thioredoxin disulfide + H2O <=> Thioredoxin + ADP (R02017, EC 1.17.4.1). Catalysed by ribonucleoside-diphosphate reductase subunit M1: 111124500, 111127434; ribonucleoside-diphosphate reductase subunit M2: 111118358, 111122251.
(2) dADP <=> dATP. ATP + dADP <=> ADP + dATP (R01137, EC 2.7.4.6). Catalysed by nucleoside-diphosphate kinase: 111126109, 111129228, 111136057; adenylate/nucleoside-diphosphate kinase: 111103614.
(3) New starting compound: GDP => dGDP. dGDP + Thioredoxin disulfide + H2O <=> GDP + Thioredoxin (R02019, EC 1.17.4.1). Catalysed by ribonucleoside-diphosphate reductase subunit M1: 111124500, 111127434; ribonucleoside-diphosphate reductase subunit M2: 111118358, 111122251.
(4) dGDP <=> dGTP. ATP + dGDP <=> ADP + dGTP (R01857, EC 2.7.4.6). Catalysed by nucleoside-diphosphate kinase: 111126109, 111129228, 111136057; adenylate/nucleoside-diphosphate kinase: 111103614.
(5) New starting compound: CDP => dCDP. dCDP + Thioredoxin disulfide + H2O <=> Thioredoxin + CDP (R02024, EC 1.17.4.1). Catalysed by ribonucleoside-diphosphate reductase subunit M1: 111124500, 111127434; ribonucleoside-diphosphate reductase subunit M2: 111118358, 111122251.
(6) dCDP => dCTP. ATP + dCDP <=> ADP + dCTP (R02326, EC 2.7.4.6). Catalysed by nucleoside-diphosphate kinase: 111126109, 111129228, 111136057; adenylate/nucleoside-diphosphate kinase: 111103614.
(7) New starting compound: UDP => dUDP. dUDP + Thioredoxin disulfide + H2O <=> Thioredoxin + UDP (R02018, EC 1.17.4.1). Catalysed by ribonucleoside-diphosphate reductase subunit M1: 111124500, 111127434; ribonucleoside-diphosphate reductase subunit M2: 111118358, 111122251.
(8) dUDP => dUTP. ATP + dUDP <=> ADP + dUTP (R02331, EC 2.7.4.6). Catalysed by nucleoside-diphosphate kinase: 111126109, 111129228, 111136057; adenylate/nucleoside-diphosphate kinase: 111103614.

[Guanine ribonucleotide biosynthesis, IMP => GDP,GTP (module M00050, partly present)]
(1) IMP => Xanthosine 5'-phosphate. IMP + NAD+ + H2O <=> Xanthosine 5'-phosphate + NADH + H+ (R01130, EC 1.1.1.205). Catalysed by IMP dehydrogenase: 111106862, 111107099.
(2) Xanthosine 5'-phosphate => GMP. ATP + Xanthosine 5'-phosphate + Ammonia <=> AMP + Diphosphate + GMP (R01230, EC 6.3.5.2). Catalysed by GMP synthase (glutamine-hydrolysing): 111134455. Alternatively: ATP + Xanthosine 5'-phosphate + L-Glutamine + H2O <=> AMP + Diphosphate + GMP + L-Glutamate (R01231, EC 6.3.5.2). Catalysed by GMP synthase (glutamine-hydrolysing): 111134455.
(3) GMP <=> GDP. Reaction R00332. No gene is listed for this step.
(4) GDP <=> GTP. ATP + GDP <=> ADP + GTP (R00330, EC 2.7.4.6). Catalysed by nucleoside-diphosphate kinase: 111126109, 111129228, 111136057; adenylate/nucleoside-diphosphate kinase: 111103614.

[Further reactions]
  D-Ribose 5-phosphate => 5-Phospho-alpha-D-ribose 1-diphosphate. ATP + D-Ribose 5-phosphate <=> AMP + 5-Phospho-alpha-D-ribose 1-diphosphate (R01049, EC 2.7.6.1). Catalysed by ribose-phosphate pyrophosphokinase: 111123753.
  1-(5'-Phosphoribosyl)-5-amino-4-imidazolecarboxamide <=> 5-Amino-4-imidazolecarboxyamide. 1-(5'-Phosphoribosyl)-5-amino-4-imidazolecarboxamide + Diphosphate <=> 5-Amino-4-imidazolecarboxyamide + 5-Phospho-alpha-D-ribose 1-diphosphate (R04378, EC 2.4.2.7). Catalysed by adenine phosphoribosyltransferase: 111133611, 111133624.
  Hypoxanthine => IMP. IMP + Diphosphate <=> Hypoxanthine + 5-Phospho-alpha-D-ribose 1-diphosphate (R01132, EC 2.4.2.8). Catalysed by hypoxanthine phosphoribosyltransferase: 111111216.
  Adenine <=> Deoxyadenosine. Deoxyadenosine + Orthophosphate <=> Adenine + 2-Deoxy-D-ribose 1-phosphate (R02557, EC 2.4.2.1). Catalysed by purine-nucleoside phosphorylase: 111134812, 111138521.
  dAMP <=> dADP. ATP + dAMP <=> ADP + dADP (R01547, EC 2.7.4.3). Catalysed by adenylate kinase: 111099327, 111119627, 111125074, 111130301; adenylate kinase: 111128254, 111128874; adenylate/nucleoside-diphosphate kinase: 111103614.
  dAMP <=> Deoxyadenosine. dAMP + H2O <=> Deoxyadenosine + Orthophosphate (R02088, EC 3.1.3.5). Catalysed by 5'-nucleotidase: 111100897, 111118131, 111118546, 111135218, 111135848; 5'-nucleotidase: 111099490, 111099684, 111100573, 111101288, 111103017, 111113806.
  Deoxyadenosine => Deoxyinosine. Deoxyadenosine + H2O <=> Deoxyinosine + Ammonia (R02556, EC 3.5.4.4). Catalysed by adenosine deaminase: 111131673; adenosine deaminase CECR1: 111120310.
  Deoxyinosine <=> Hypoxanthine. Deoxyinosine + Orthophosphate <=> Hypoxanthine + 2-Deoxy-D-ribose 1-phosphate (R02748, EC 2.4.2.1). Catalysed by purine-nucleoside phosphorylase: 111134812, 111138521.
  Adenine => 8-Hydroxyadenine. Adenine + NAD+ + H2O <=> 8-Hydroxyadenine + NADH + H+ (R12987, EC 1.17.1.4). Catalysed by xanthine dehydrogenase/oxidase: 111105600, 111107393, 111108476, 111129061, 111131269, 111136587.
  8-Hydroxyadenine => 2,8-Dihydroxyadenine. 8-Hydroxyadenine + NAD+ + H2O <=> 2,8-Dihydroxyadenine + NADH + H+ (R12988, EC 1.17.1.4). Catalysed by xanthine dehydrogenase/oxidase: 111105600, 111107393, 111108476, 111129061, 111131269, 111136587.
  8-Hydroxyadenine => 2,8-Dihydroxyadenine. 8-Hydroxyadenine + H2O + Oxygen <=> 2,8-Dihydroxyadenine + Hydrogen peroxide (R12990, EC 1.17.3.2). Catalysed by xanthine dehydrogenase/oxidase: 111105600, 111107393, 111108476, 111129061, 111131269, 111136587.
  Adenine => 8-Hydroxyadenine. Adenine + H2O + Oxygen <=> 8-Hydroxyadenine + Hydrogen peroxide (R12989, EC 1.17.3.2). Catalysed by xanthine dehydrogenase/oxidase: 111105600, 111107393, 111108476, 111129061, 111131269, 111136587.
  AMP <=> Adenine. AMP + Diphosphate <=> Adenine + 5-Phospho-alpha-D-ribose 1-diphosphate (R00190, EC 2.4.2.7). Catalysed by adenine phosphoribosyltransferase: 111133611, 111133624.
  Adenosine <=> AMP. ATP + Adenosine <=> ADP + AMP (R00185, EC 2.7.1.20). Catalysed by adenosine kinase: 111122288, 111127791.
  Adenosine <=> Adenine. Adenosine + Orthophosphate <=> Adenine + alpha-D-Ribose 1-phosphate (R01561, EC 2.4.2.1). Catalysed by purine-nucleoside phosphorylase: 111134812, 111138521; purine-nucleoside/S-methyl-5'-thioadenosine phosphorylase / adenosine deaminase: 111131726.
  Xanthine => Xanthosine 5'-phosphate. Xanthosine 5'-phosphate + Diphosphate <=> Xanthine + 5-Phospho-alpha-D-ribose 1-diphosphate (R02142, EC 2.4.2.8). Catalysed by hypoxanthine phosphoribosyltransferase: 111111216.
  Xanthosine 5'-phosphate => Xanthosine. Xanthosine 5'-phosphate + H2O <=> Xanthosine + Orthophosphate (R02719, EC 3.1.3.5). Catalysed by 5'-nucleotidase: 111100897, 111118131, 111118546, 111135218, 111135848; 5'-nucleotidase: 111099490, 111099684, 111100573, 111101288, 111103017, 111113806.
  Xanthosine <=> Xanthine. Xanthosine + Orthophosphate <=> Xanthine + alpha-D-Ribose 1-phosphate (R02297, EC 2.4.2.1). Catalysed by purine-nucleoside phosphorylase: 111134812, 111138521.
  ADP => AMP. ADP + H2O <=> AMP + Orthophosphate (R00122, EC 3.6.1.5). Catalysed by apyrase: 111099427.
  P1,P4-Bis(5'-adenosyl)tetraphosphate => ATP. P1,P4-Bis(5'-adenosyl)tetraphosphate + H2O <=> ATP + AMP (R00184, EC 3.6.1.17). Catalysed by bis(5'-nucleosidyl)-tetraphosphatase: 111135133.
  ATP => ADP. ATP + H2O <=> ADP + Orthophosphate (R00086, EC 3.6.1.15, 3.6.1.5). Catalysed by apyrase: 111099427; nucleoside-triphosphatase: 111128130.
  ATP => 3',5'-Cyclic AMP. ATP <=> 3',5'-Cyclic AMP + Diphosphate (R00089, EC 4.6.1.1). Catalysed by adenylate cyclase 2: 111134509; adenylate cyclase 5: 111110751, 111111874; adenylate cyclase 9: 111123748; adenylate cyclase 10: 111129720.
  3',5'-Cyclic AMP => AMP. 3',5'-Cyclic AMP + H2O <=> AMP (R00191, EC 3.1.4.17, 3.1.4.53). Catalysed by cAMP-specific phosphodiesterase 4: 111122016, 111122342; dual 3',5'-cyclic-AMP and -GMP phosphodiesterase 11: 111099151; calcium/calmodulin-dependent 3',5'-cyclic nucleotide phosphodiesterase: 111126455; cGMP-dependent 3',5'-cyclic phosphodiesterase: 111123979, 111124666; high affinity cAMP-specific 3',5'-cyclic phosphodiesterase 7: 111120226; high affinity cAMP-specific and IBMX-insensitive 3',5'-cyclic phosphodiesterase 8: 111128821, 111128933; cAMP and cAMP-inhibited cGMP 3',5'-cyclic phosphodiesterase 10: 111099771, 111119630, 111123360; cGMP-inhibited 3',5'-cyclic phosphodiesterase A: 111103309.
  GMP => IMP. IMP + Ammonia + NADP+ <=> GMP + NADPH + H+ (R01134, EC 1.7.1.7). Catalysed by GMP reductase: 111137775.
  Guanine => GMP. GMP + Diphosphate <=> Guanine + 5-Phospho-alpha-D-ribose 1-diphosphate (R01229, EC 2.4.2.8). Catalysed by hypoxanthine phosphoribosyltransferase: 111111216.
  GDP => GMP. GDP + H2O <=> GMP + Orthophosphate (R00328, EC 3.6.1.5, 3.6.1.6). Catalysed by apyrase: 111099427; ectonucleoside triphosphate diphosphohydrolase 5/6: 111129901; soluble calcium-activated nucleotidase 1: 111120483.
  dGTP => dGMP. dGTP + H2O <=> dGMP + Diphosphate (R01855, EC 3.6.1.-). Catalysed by XTP/dITP diphosphohydrolase: 111118672, 111118714.
  dGMP <=> Deoxyguanosine. dGMP + H2O <=> Deoxyguanosine + Orthophosphate (R01968, EC 3.1.3.5). Catalysed by 5'-nucleotidase: 111100897, 111118131, 111118546, 111135218, 111135848; 5'-nucleotidase: 111099490, 111099684, 111100573, 111101288, 111103017, 111113806.
  N6-Succino-2-amino-2'-deoxyadenylate => dZMP. N6-Succino-2-amino-2'-deoxyadenylate <=> dZMP + Fumarate (R12851, EC 4.3.2.2). Catalysed by adenylosuccinate lyase: 111115321.
  dZDP => dZTP. dZDP + ATP <=> dZTP + ADP (R12853, EC 2.7.4.6). Catalysed by nucleoside-diphosphate kinase: 111126109, 111129228, 111136057.
  Deoxyguanosine <=> Guanine. Deoxyguanosine + Orthophosphate <=> Guanine + 2-Deoxy-D-ribose 1-phosphate (R01969, EC 2.4.2.1). Catalysed by purine-nucleoside phosphorylase: 111134812, 111138521.
  GTP => GDP. GTP + H2O <=> GDP + Orthophosphate (R00335, EC 3.6.1.5). Catalysed by apyrase: 111099427.
  Guanosine 3'-diphosphate 5'-triphosphate <=> Guanosine 3',5'-bis(diphosphate). Guanosine 3'-diphosphate 5'-triphosphate + H2O <=> Guanosine 3',5'-bis(diphosphate) + Orthophosphate (R03409, EC 3.6.1.11). Catalysed by exopolyphosphatase: 111106818.
  Guanosine 3',5'-bis(diphosphate) <=> GDP. Guanosine 3',5'-bis(diphosphate) + H2O <=> GDP + Diphosphate (R00336, EC 3.1.7.2). Catalysed by guanosine-3',5'-bis(diphosphate) 3'-pyrophosphohydrolase: 111111174.
  GTP => 3',5'-Cyclic GMP. GTP <=> 3',5'-Cyclic GMP + Diphosphate (R00434, EC 4.6.1.1, 4.6.1.2). Catalysed by guanylate cyclase, other: 111136262; adenylate cyclase 2: 111134509; adenylate cyclase 5: 111110751, 111111874; adenylate cyclase 9: 111123748; adenylate cyclase 10: 111129720; guanylate cyclase soluble subunit alpha: 111124375; guanylate cyclase soluble subunit beta: 111127151, 111132223, 111132671, 111134565; guanylate cyclase 2F: 111132202; atrial natriuretic peptide receptor 1: 111107444, 111108278, 111110860, 111120441, 111120610, 111125732, 111132868, 111133925, 111134292; atrial natriuretic peptide receptor 2: 111099055, 111114219, 111120350, 111120351, 111138415.
  3',5'-Cyclic GMP => GMP. 3',5'-Cyclic GMP + H2O <=> GMP (R01234, EC 3.1.4.17, 3.1.4.35). Catalysed by dual 3',5'-cyclic-AMP and -GMP phosphodiesterase 11: 111099151; calcium/calmodulin-dependent 3',5'-cyclic nucleotide phosphodiesterase: 111126455; retinal rod rhodopsin-sensitive cGMP 3',5'-cyclic phosphodiesterase subunit delta: 111116677, 111137449; high affinity cGMP-specific 3',5'-cyclic phosphodiesterase 9: 111126760, 111126805, 111136082; cGMP-specific 3',5'-cyclic phosphodiesterase: 111119398, 111119490; cGMP-specific 3',5'-cyclic phosphodiesterase, invertebrate: 111134772; cGMP-dependent 3',5'-cyclic phosphodiesterase: 111123979, 111124666; cAMP and cAMP-inhibited cGMP 3',5'-cyclic phosphodiesterase 10: 111099771, 111119630, 111123360; cGMP-inhibited 3',5'-cyclic phosphodiesterase A: 111103309.
  GTP => P1,P4-Bis(5'-guanosyl) tetraphosphate. P1,P4-Bis(5'-guanosyl) tetraphosphate + H2O <=> GTP + GMP (R01232, EC 3.6.1.17). Catalysed by bis(5'-nucleosidyl)-tetraphosphatase: 111135133.
  P1,P3-Bis(5'-adenosyl) triphosphate => ADP. P1,P3-Bis(5'-adenosyl) triphosphate + H2O <=> ADP + AMP (R00187, EC 3.6.1.29). Catalysed by ectonucleotide pyrophosphatase/phosphodiesterase family member 4: 111104670.
  ITP => IDP. ITP + H2O <=> IDP + Orthophosphate (R00719, EC 3.6.1.5). Catalysed by apyrase: 111099427.
  IDP <=> ITP. ATP + IDP <=> ADP + ITP (R00722, EC 2.7.4.6). Catalysed by nucleoside-diphosphate kinase: 111126109, 111129228, 111136057; adenylate/nucleoside-diphosphate kinase: 111103614.
  ITP => IMP. ITP + H2O <=> IMP + Diphosphate (R00720, EC 3.6.1.66). Catalysed by XTP/dITP diphosphohydrolase: 111118672, 111118714.
  IDP => IMP. IDP + H2O <=> IMP + Orthophosphate (R00961, EC 3.6.1.5, 3.6.1.6, 3.6.1.64). Catalysed by apyrase: 111099427; ectonucleoside triphosphate diphosphohydrolase 5/6: 111129901; soluble calcium-activated nucleotidase 1: 111120483; U8 snoRNA-decapping enzyme: 111135938.
  ADP-ribose => D-Ribose 5-phosphate. ADP-ribose + H2O <=> AMP + D-Ribose 5-phosphate (R01054, EC 3.6.1.13, 3.6.1.53). Catalysed by manganese-dependent ADP-ribose/CDP-alcohol diphosphatase: 111117911; ADP-ribose diphosphatase / 8-oxo-dGDP phosphatase / ADP-D-ribose pyrophosphorylase: 111109844, 111110100; ADP-ribose diphosphatase: 111134201, 111136071.
  alpha-D-Ribose 1-phosphate <=> D-Ribose 5-phosphate (R01057, EC 5.4.2.2, 5.4.2.7). Catalysed by phosphoglucomutase: 111118006; phosphoglucomutase / phosphopentomutase: 111125502.
  P1,P4-Bis(5'-xanthosyl) tetraphosphate => XTP. P1,P4-Bis(5'-xanthosyl) tetraphosphate + H2O <=> XTP + Xanthosine 5'-phosphate (R02805, EC 3.6.1.17). Catalysed by bis(5'-nucleosidyl)-tetraphosphatase: 111135133.
  XTP => Xanthosine 5'-phosphate. XTP + H2O <=> Xanthosine 5'-phosphate + Diphosphate (R02720, EC 3.6.1.66). Catalysed by XTP/dITP diphosphohydrolase: 111118672, 111118714.
  dIDP <=> dITP. ATP + dIDP <=> ADP + dITP (R03530, EC 2.7.4.6). Catalysed by nucleoside-diphosphate kinase: 111126109, 111129228, 111136057; adenylate/nucleoside-diphosphate kinase: 111103614.
  dITP => 2'-Deoxyinosine 5'-phosphate. dITP + H2O <=> 2'-Deoxyinosine 5'-phosphate + Diphosphate (R03531, EC 3.6.1.66). Catalysed by XTP/dITP diphosphohydrolase: 111118672, 111118714.
  dIDP => 2'-Deoxyinosine 5'-phosphate. dIDP + H2O <=> 2'-Deoxyinosine 5'-phosphate + Orthophosphate (R10235, EC 3.6.1.64). Catalysed by U8 snoRNA-decapping enzyme: 111135938.
  Sulfate => Adenylyl sulfate. ATP + Sulfate <=> Diphosphate + Adenylyl sulfate (R00529, EC 2.7.7.4). Catalysed by 3'-phosphoadenosine 5'-phosphosulfate synthase: 111119949, 111119950.
  Adenylyl sulfate => 3'-Phosphoadenylyl sulfate. ATP + Adenylyl sulfate <=> ADP + 3'-Phosphoadenylyl sulfate (R00509, EC 2.7.1.25). Catalysed by 3'-phosphoadenosine 5'-phosphosulfate synthase: 111119949, 111119950.

[Modules complete in this genome]
  De novo purine biosynthesis, PRPP + glutamine => IMP (M00048)
  Adenine ribonucleotide biosynthesis, IMP => ADP,ATP (M00049)
  Deoxyribonucleotide biosynthesis, ADP/GDP/CDP/UDP => dATP/dGTP/dCTP/dUTP (M00053)
  PRPP biosynthesis, ribose-5P => PRPP (M00005)
  Purine degradation, xanthine => urea (M00546)
  Guanine ribonucleotide degradation, GMP => Urate (M00959)
  Adenine ribonucleotide degradation, AMP => Urate (M00958)
